Amino acid metabolism > biosynthesis > serine family > non-photorespiratory serine > phosphoserine phosphatase
Quercus lobata, MapMan bin assignment (PLAZA 5.0)

Identifier: 4.1.4.1.3
Parent bin: Amino acid metabolism > biosynthesis > serine family > non-photorespiratory serine

Genes assigned to this bin (1):
- PSP (3-phosphoserine phosphatase)
